Organism: Propioniciclava flava. Proteins placed by automatic annotation (unreviewed entries).

Sub-pathway: alpha-ribazole from 5,6-dimethylbenzimidazole
Step 1 of 2: nicotinate-nucleotide--dimethylbenzimidazole phosphoribosyltransferase (EC 2.4.2.21). Genes: cobT (C1706_13425, A0A4Q2ECC9), bluB (C1706_05560, A0A4Q2EHR9)
  5,6-dimethylbenzimidazole + nicotinate beta-D-ribonucleotide = alpha-ribazole 5'-phosphate + nicotinate + H(+) [RHEA:11196]

Pathway: alpha-ribazole biosynthesis (nucleoside biosynthesis) in Propioniciclava flava.
